MapMan bin: Redox homeostasis > glutathione-based redox regulation > glutathione S-transferase activities
Species: Setaria italica
Database: MapMan bin assignment (PLAZA 5.0)
Identifier: 10.3.3
Parent bin: Redox homeostasis > glutathione-based redox regulation
Child terms with annotated genes: Redox homeostasis > glutathione-based redox regulation > glutathione S-transferase activities > class zeta glutathione S-transferase (5); Redox homeostasis > glutathione-based redox regulation > glutathione S-transferase activities > class theta glutathione S-transferase (1); Redox homeostasis > glutathione-based redox regulation > glutathione S-transferase activities > class tau glutathione S-transferase (51); Redox homeostasis > glutathione-based redox regulation > glutathione S-transferase activities > class phi glutathione S-transferase (17); Redox homeostasis > glutathione-based redox regulation > glutathione S-transferase activities > class lambda glutathione S-transferase (4); Redox homeostasis > glutathione-based redox regulation > glutathione S-transferase activities > class TCHQD glutathione S-transferase (1)

Redox homeostasis > glutathione-based redox regulation > glutathione S-transferase activities > class zeta glutathione S-transferase (5):
Seita.3G097200 Seita.3G096900 Seita.1G199000 Seita.3G097000 Seita.8G079100

Redox homeostasis > glutathione-based redox regulation > glutathione S-transferase activities > class theta glutathione S-transferase (1):
Seita.9G001200

Redox homeostasis > glutathione-based redox regulation > glutathione S-transferase activities > class tau glutathione S-transferase (51):
Seita.2G033200, Seita.2G033300, Seita.2G033500, Seita.2G033600, Seita.2G178900, Seita.2G239600, Seita.3G242200, Seita.4G098800, Seita.4G232000, Seita.4G241000, Seita.5G194300, Seita.5G197500, Seita.5G197600, Seita.5G279800, Seita.5G279900, Seita.5G452000, Seita.5G452100, Seita.5G452800, Seita.5G452900, Seita.5G453000, Seita.5G453100, Seita.5G453200, Seita.5G453300, Seita.5G453400, Seita.5G453500,
Seita.6G153400, Seita.8G008300, Seita.9G064400, Seita.9G064500, Seita.9G157600, Seita.9G261500, Seita.9G345300, Seita.9G345400, Seita.9G345500, Seita.9G345600, Seita.9G345700, Seita.9G345800, Seita.9G345900, Seita.9G346000, Seita.9G346100, Seita.9G346200, Seita.9G346300, Seita.9G346400, Seita.9G346500, Seita.9G346600, Seita.9G346700, Seita.9G346800, Seita.9G346900, Seita.9G347000, Seita.9G347300,
Seita.9G347400

Redox homeostasis > glutathione-based redox regulation > glutathione S-transferase activities > class phi glutathione S-transferase (17):
Seita.2G294000, Seita.3G038400, Seita.3G038500, Seita.3G038600, Seita.3G038700, Seita.5G168800, Seita.5G169900, Seita.5G171100, Seita.5G171200, Seita.5G328300, Seita.5G442000, Seita.6G103600, Seita.9G338500, Seita.9G549600, Seita.9G549700, Seita.9G549800, Seita.9G549900

Redox homeostasis > glutathione-based redox regulation > glutathione S-transferase activities > class lambda glutathione S-transferase (4):
- Seita.2G444500
- Seita.9G446200
- Seita.9G446300
- Seita.9G446400

Redox homeostasis > glutathione-based redox regulation > glutathione S-transferase activities > class TCHQD glutathione S-transferase (1):
Seita.7G103100
